Organism: Chryseobacterium pennae. Proteins placed by automatic annotation (unreviewed entries).

Sub-pathway: menaquinol from 1,4-dihydroxy-2-naphthoate
Step 1 of 2: 1,4-dihydroxy-2-naphthoate polyprenyltransferase (EC 2.5.1.74). Genes: menA (DRF65_26770, A0A3D9C1A5)
  an all-trans-polyprenyl diphosphate + 1,4-dihydroxy-2-naphthoate + H(+) = a 2-demethylmenaquinol + CO2 + diphosphate [RHEA:26478]
Step 2 of 2: demethylmenaquinone methyltransferase (EC 2.1.1.163). Genes: menG (DRF65_12375, A0A3D9C8D6)
  a 2-demethylmenaquinol + S-adenosyl-L-methionine = a menaquinol + S-adenosyl-L-homocysteine + H(+) [RHEA:42640]

Not placed at a step:
Member: 2-succinyl-5-enolpyruvyl-6-hydroxy-3-cyclohexene-1-carboxylic-acid synthase (EC 2.2.1.9). Genes: menD (DRF65_17410, A0A3D9C5J9)
  isochorismate + 2-oxoglutarate + H(+) = 5-enolpyruvoyl-6-hydroxy-2-succinyl-cyclohex-3-ene-1-carboxylate + CO2 [RHEA:25593]
Member: 1,4-dihydroxy-2-naphthoyl-CoA synthase (EC 4.1.3.36). Genes: menB (DRF65_26760, A0A3D9C0L0)
  2-succinylbenzoyl-CoA + H(+) = 1,4-dihydroxy-2-naphthoyl-CoA + H2O [RHEA:26562]

Pathway: menaquinone biosynthesis (quinol/quinone metabolism) in Chryseobacterium pennae.
